Hexose metabolism in Dyadobacter luticola

Class: Carbohydrate metabolism. Proteins placed by automatic annotation (unreviewed entries).

Member: aldose 1-epimerase (EC 5.1.3.3). Genes: FEN17_21355 (A0A5R9KSI6)
  alpha-D-glucose = beta-D-glucose [RHEA:10264]
